Organism: Glycine max
Source: MapMan bin assignment (PLAZA 5.0)

Genes assigned to this bin (2):
- LOC100795152 (putative 50S ribosomal protein L21, chloroplastic)
- LOC100527321 (uncharacterized LOC100527321)

MapMan bin: Protein biosynthesis > organelle machinery > plastidial ribosome > large ribosomal subunit proteome > component psRPL21
Identifier: 17.7.2.1.19
Parent bin: Protein biosynthesis > organelle machinery > plastidial ribosome > large ribosomal subunit proteome
